EMBL GEMs Rhodococcus triatomae BKS 15 14: Central Metabolism
Organism: Rhodococcus triatomae BKS 15 14
3 reactions and 5 genes.
The model file names no subsystems; reactions are grouped by the subsystem or pathway that their identifiers have in BiGG, VMH, KEGG or MetaCyc, so a group may be only a fragment of its pathway.

1. Isobutyryl-CoA mutase, EC 5.4.99.13
   Butanoyl-CoA ⇌ Isobutyryl-CoA  (cytosol)
   Genes: WP_007538378.1 and WP_052031057.1

2. Inositol 2-dehydrogenase, EC 1.1.1.18
   Myo-Inositol + NAD+ → H+ + NADH + 2-Inosose  (cytosol)
   Genes: WP_007532634.1

3. 3-oxoacid CoA-transferase (Succinyl-CoA: acetoacetate), EC 2.8.3.5
   Acetoacetate + Succinyl-CoA → Acetoacetyl-CoA + Succinate  (cytosol)
   Genes: WP_007532051.1 and WP_052030620.1

Genes: WP_007538378.1, WP_052031057.1, WP_007532634.1, WP_007532051.1, WP_052030620.1